Organism: Sphingomonas naasensis. Proteins placed by automatic annotation (unreviewed entries).

Sub-pathway: heme A from heme O
Step 1 of 1: heme a synthase (EC 1.17.99.9). Genes: ctaA (E5A74_17395, A0A4S1WD05)
  Fe(II)-heme o + 2 A + H2O = Fe(II)-heme a + 2 AH2 [RHEA:63388]

Pathway: heme A biosynthesis (porphyrin-containing compound metabolism) in Sphingomonas naasensis.
